EMBL GEMs Microbacterium profundi Shh49, a genome-scale metabolic model of Microbacterium profundi Shh49: subsystems with one or two reactions
The model file names no subsystems; reactions are grouped by the subsystem or pathway that their identifiers have in BiGG, VMH, KEGG or MetaCyc, so a group may be only a fragment of its pathway.

- ATP + 2 H+ + 2-Dehydro-D-gluconate -> ADP + 6-Phospho-2-dehydro-D-gluconate in the cytosol. Dehydrogluconokinase (EC 2.7.1.13), encoded by WP_052166991.1.
- NADPH + 6-Phospho-2-dehydro-D-gluconate <-> 6-Phospho-D-gluconate + 2 H+ + NADP+ in the cytosol. Phosphogluconate 2 dehydrogenase (EC 1.1.1.43), encoded by WP_033105331.1.
Subsystem: Glycolysis

- CoA + 3-Oxoadipyl-CoA -> Acetyl-CoA + Succinyl-CoA in the cytosol. 3-oxoadipyl-CoA thiolase (EC 2.3.1.174), encoded by WP_033105734.1 or WP_033105874.1.
Subsystem: Benzoate degradation

- 4-Aminobutanal + H2O + NADP+ -> 4-Aminobutanoate + 2 H+ + NADPH in the cytosol. 4-Aminobutyraldehyde:NAD+ oxidoreductase (EC 1.2.1.3), encoded by WP_033105612.1.
Subsystem: Urea cycle and metabolism of amino groups

- 4-Hydroxybenzoate + H+ + NADPH + O2 -> H2O + NADP+ + 3,4-Dihydroxybenzoate in the cytosol. 4 hydroxybenzoate NADPHoxygen oxidoreductase  3 hydroxylating (EC 1.14.13.33), encoded by WP_033105726.1.
- 3-Dehydroshikimate -> H2O + 3,4-Dihydroxybenzoate in the cytosol. Dehydroshikimate dehydratase (EC 4.2.1.118), encoded by WP_033105398.1.
Subsystem: Aromatic Compounds Degradation, B Ketoadipate pathway

- N-Acetyl-D-glucosamine 6-phosphate <-> N-Acetyl-D-glucosamine 1-phosphate in the cytosol. Phosphoacetylglucosamine mutase (EC 5.4.2.3), encoded by WP_033105041.1.
Subsystem: Aminosugars metabolism

- ATP + CoA + Propionate (n-C3:0) -> AMP + Propanoyl-CoA + Diphosphate in the cytosol. Acetyl-CoA synthase (propionate) (EC 6.2.1.17), encoded by WP_033106619.1 or WP_052166782.1.
- CoA + NAD+ + (S)-Methylmalonate semialdehyde -> CO2 + NADH + Propanoyl-CoA in the cytosol. (S)-Methylmalonate semialdehyde:NAD+ oxidoreductase (CoA-propanoylating) (EC 1.2.1.27), encoded by WP_033105558.1.
Subsystem: Propanoate metabolism

- Acetyl phosphate + H2O -> Acetate + H+ + Phosphate in the cytosol. Acylphosphatase (2) (EC 3.6.1.7), encoded by WP_033107215.1.
Subsystem: Pyruvate Met

- ATP + Deoxycytidine -> ADP + DCMP + H+ in the cytosol. Deoxycytidine kinase (EC 2.7.1.145, 2.7.1.213, 2.7.1.74), no gene assigned.
- 2 H2O + O2 + Urate -> Allantoin + CO2 + Hydrogen peroxide in the cytosol. Uricase (EC 1.7.3.3), no gene assigned.
Subsystem: Nucleotides and nucleic acids

- 5-amino-1-(5-phospho-D-ribosyl)imidazole + CO2 <-> 5-amino-1-(5-phospho-D-ribosyl)imidazole-4-carboxylate + H+ in the cytosol. Phosphoribosylaminoimidazole carboxylase (EC 4.1.1.21), encoded by WP_033104768.1 and WP_033106165.1.
Subsystem: IMP Biosynthesis

- Formaldehyde + H2O + NAD+ -> Formate + 2 H+ + NADH in the cytosol. Aldehyde dehydrogenase  formaldehyde  NAD (EC 1.2.1.46), encoded by WP_033104904.1 or WP_033105691.1 or WP_033106456.1.
- Formyl-CoA + H2O -> CoA + Formate + H+ in the cytosol. Formyl coa hydrolase (EC 3.1.2.10), encoded by WP_084595607.1.
Subsystem: Redox Metabolism

- 2-Demethylmenaquinone 8 + S-Adenosyl-L-methionine + H+ -> S-Adenosyl-L-homocysteine + Menaquinol 8 in the cytosol. S-adenosylmethione:2-demthylmenaquinone methyltransferase (menaquinone 8), encoded by WP_084595800.1.
Subsystem: Ubiquinone Biosynthesis

- 199 H2O + Amylose (n=300 repeat units, alpha-1,4-glc) -> 100 D-Glucose + 100 Maltose in the extracellular space. Amylose hydrolysis by alpha-1,4-amylase, encoded by WP_033107355.1.
Subsystem: Starch metabolism

- ATP [cytosol] + H2O [cytosol] + L-Arginine [extracellular space] -> ADP [cytosol] + L-Arginine [cytosol] + H+ [cytosol] + Phosphate [cytosol]. L-arginine transport via ABC system (EC 3.6.3.21), encoded by WP_033105121.1 and WP_033105537.1 and WP_033106985.1.
Subsystem: ATP-driven transport

- L-Arginine + H2O -> Ornithine + Urea in the cytosol. Arginase (EC 3.5.3.1), encoded by WP_033104682.1.
Subsystem: Urea cycle/amino group metabolism

- L-Aspartate + H+ -> L-Alanine + CO2 in the cytosol. Aspartate 4-decarboxylase (EC 4.1.1.12), encoded by WP_033107426.1.
- Pyruvate + L-Serine <-> L-Alanine + Hydroxypyruvate in the cytosol. Serine-pyruvate aminotransferase (EC 2.6.1.51), encoded by WP_033106428.1.
Subsystem: Alanine, aspartate and glutamate metabolism

- Betaine aldehyde + H2O + NAD+ -> Glycine betaine + 2 H+ + NADH in the cytosol. Betaine-aldehyde dehydrogenase (EC 1.2.1.8), encoded by WP_033105978.1 or WP_033107544.1 or WP_084595495.1.
- Glycine + H+ + Lipoylprotein -> CO2 + S Aminomethyldihydrolipoylprotein in the cytosol. Glycine-cleavage complex (EC 1.4.4.2), encoded by WP_084595468.1.
Subsystem: Glycine, serine and threonine metabolism

- Betaine aldehyde + H2O + NADP+ -> Glycine betaine + 2 H+ + NADPH in the cytosol. Betaine-aldehyde dehydrogenase (EC 1.2.1.8), encoded by WP_033105978.1 or WP_033107544.1.
Subsystem: Alternate Carbon and Nitrogen source, Amines and Polyamines Metabolism

- NAD+ + R R 2 3 Butanediol <-> H+ + NADH + R Acetoin in the cytosol. R R  butanediol dehydrogenase (EC 1.1.1.4), encoded by WP_033107443.1.
- CO2 + H2O <-> H+ + Bicarbonate in the cytosol. HCO3 equilibration reaction (EC 4.2.1.1), encoded by WP_033104852.1 (can also be spontaneous).
Subsystem: Butanoate metabolism

- Choline + NAD+ -> Betaine aldehyde + H+ + NADH in the cytosol. Choline dehydrogenase (EC 1.1.1.1), encoded by WP_033106557.1.
Subsystem: Other Amino Acid Metabolism

- CTP + H+ + H2O -> Ammonium + UTP in the cytosol. DCTP deaminase (EC 3.5.4.13), encoded by WP_033105743.1.
Subsystem: Pyrimidine metabolism

- Dihydroneopterin -> Glycolaldehyde + 2 Amino 4 hydroxy 6 hydroxymethyl 7 8 dihydropteridine in the cytosol. Dihydroneopterin aldolase, encoded by WP_084595576.1.
- Chorismate + Ammonium -> 4-amino-4-deoxychorismate + H2O in the cytosol. PABB (EC 2.6.1.85), encoded by WP_084595891.1.
Subsystem: Folate biosynthesis

- (S)-Dihydroorotate + Menaquinone 6 <-> Orotate + Menaquinol 6 in the cytosol. DHORD3 (EC 1.3.3.1), encoded by WP_033107503.1.
Subsystem: UTP/CTP de novo Synthesis

- CoA + 2 H2O + 1,2-Dihydroxy-1,2-dihydrophenylacetyl-CoA -> (3S)-3-Hydroxyadipyl-CoA + Acetyl-CoA + H+ + H2 in the cytosol. 1,2-Dihydroxy-1,2-dihydrophenylacetyl-CoA Hydratase/Isomerase/Ketothiolase complex, encoded by WP_033105084.1 and WP_033105734.1 and WP_033105787.1.
Subsystem: Phenylacetyl-CoA pathway

- Dodecanoate (n-C12:0) + 3 H+ + Malonyl-CoA + 2 NADPH -> CO2 + CoA + H2O + 2 NADP+ + Tetradecanoate (n-C14:0) in the cytosol. Fatty acid synthase  n C140 (EC 2.3.1.85), encoded by WP_033107168.1.
Subsystem: Fatty Acid Metabolism

- Formate + NAD+ -> CO2 + NADH in the cytosol. Formate dehydrogenase (EC 1.2.1.2), encoded by WP_033105966.1 and WP_033105967.1.
Subsystem: Methane metabolism

- FMN + H+ + NADPH -> NADP+ + Flavin mononucleotide reduced in the cytosol. FMN reductase  NADPH dependent, no gene assigned.
Subsystem: Membrane bioenergetics

- Alpha-D-Galactose 1-phosphate + H+ + UTP <-> Diphosphate + UDPgalactose in the cytosol. Galactose 1 phosphate uridylyltransferase (EC 2.7.7.64), encoded by WP_084595733.1.
Subsystem: Galactose metabolism

- 5,6,7,8-Tetrahydrofolate + S Aminomethyldihydrolipoylprotein -> 5,10-Methylenetetrahydrofolate + Ammonium + Dihydrolipolprotein in the cytosol. Glycine cleavage complex (EC 2.1.2.10), encoded by WP_033104809.1.
Subsystem: One carbon pool by folate

- D-Glucarate [extracellular space] + H+ [extracellular space] <-> D-Glucarate [cytosol] + H+ [cytosol]. D-glucarate transport via proton symport, reversible, encoded by WP_084595882.1.
- 3-(3-hydroxy-phenyl)propionate [extracellular space] + H+ [extracellular space] <-> 3-(3-hydroxy-phenyl)propionate [cytosol] + H+ [cytosol]. 3-(3-hydroxyphenyl)propionate transport via proton symport, reversible, no gene assigned.
Subsystem: Putative Transporters

- 3 H2O + Beta-1,3/1,4-glucan (Barley, n=4, Glc beta1->3,4 Glc) -> 4 D-Glucose in the cytosol. Glucan hydrolysis by beta-1,4- and beta-1,3 glucosidase, encoded by WP_052166696.1 or WP_052166834.1.
- 5 H2O + Beta-1,3/1,4-glucan (Barley, n=6, Glc beta1->3,4 Glc) -> 6 D-Glucose in the cytosol. Glucan hydrolysis by beta-1,4- and beta-1,3 glucosidase, encoded by WP_052166696.1 or WP_052166834.1.
Subsystem: Glucan Metabolism

- 2 Glyoxylate + H+ -> 2-Hydroxy-3-oxopropanoate + CO2 in the cytosol. Glyoxalate carboligase (EC 4.1.1.47), encoded by WP_033105657.1.
- ATP + CoA + Oxalate -> AMP + Oxalyl-CoA + Diphosphate in the cytosol. OXACOAL (EC 6.2.1.8), no gene assigned.
Subsystem: Glyoxylate Metabolism

- 1124 H2O + Glycogen (n=1500 repeat units) (glc alpha 1,4/6 glc) -> 750 D-Glucose + 375 Maltose in the extracellular space. Glycogen hydrolysis by samylases, encoded by WP_033107355.1.
Subsystem: Glycogen Metabolism

- 2 Reduced glutathione + Hydrogen peroxide -> Oxidized glutathione + 2 H2O in the cytosol. Glutathione peridoxase (EC 1.11.1.9), encoded by WP_033107257.1.
Subsystem: Glutathione metabolism

- 2 H2 + NADP+ + Ferredoxin (oxidized form 4:2) <-> 3 H+ + NADPH + Ferredoxin (reduced form 4:2) in the cytosol. Ferredoxin NADPH linked hydrogenase, no gene assigned.
Subsystem: Energy Metabolism

- Potassium [cytosol] + H+ [extracellular space] -> H+ [cytosol] + Potassium [extracellular space]. Potassium transport out via proton antiport, encoded by WP_033105543.1 or WP_033105546.1 or WP_033105547.1 or WP_084595645.1.
- Nitrite [cytosol] -> Nitrite [extracellular space]. Nitrite transport, extracellular, encoded by WP_084595859.1.
Subsystem: Channel-type facilitator

- H2O + Laminaribiose -> 2 D-Glucose in the cytosol. Laminaribiase, encoded by WP_052166696.1 or WP_052166834.1.
Subsystem: Laminarine Metabolism

- D-Glucose 6-phosphate -> 1D-myo-Inositol 1-phosphate in the cytosol. Myo Inositol 1 phosphate synthase (EC 5.5.1.4), no gene assigned.
Subsystem: Inositol phosphate metabolism

- CoA + NAD+ + Propanal <-> H+ + NADH + Propanoyl-CoA in the cytosol. Methylmalonate-semialdehyde dehydrogenase (propanol) (EC 1.2.1.87), encoded by WP_033105900.1.
Subsystem: 1 2 Propanediol Catabolism

- CoA + Malonate semialdehyde + NAD+ -> Acetyl-CoA + CO2 + NADH in the cytosol. Methylmalonate-semialdehyde dehydrogenase (malonic semialdehyde) (EC 1.2.1.27), encoded by WP_033105558.1 or WP_033105900.1.
Subsystem: Inositol Metabolism

- NAD+ + D-Mannitol -> D-Fructose + H+ + NADH in the cytosol. Mannitol dehydrogenase (fructose) (EC 1.1.1.67), encoded by WP_033105201.1.
- NAD+ + D-Mannitol <-> H+ + D-Mannose + NADH in the cytosol. Mannitol dehydrogenase (EC 1.1.1.255), encoded by WP_033105201.1.
Subsystem: Mannitol Metabolism

- ATP + Deamino-NAD+ + L-Glutamine + H2O -> AMP + L-Glutamate + H+ + NAD+ + Diphosphate in the cytosol. Nicotinate-mononucleotide adenylyltransferase (EC 6.3.5.1), encoded by WP_033105038.1.
- Phosphate + N Ribosylnicotinamide C11H15N2O5 <-> H+ + Nicotinamide + Alpha-D-Ribose 1-phosphate in the cytosol. Purine nucleoside phosphorylase (EC 2.4.2.1), encoded by WP_033105360.1.
Subsystem: NAD Metabolism

- H+ + Nicotinate + 5-Phospho-alpha-D-ribose 1-diphosphate -> Nicotinate D-ribonucleotide + Diphosphate in the cytosol. NAPRTase (EC 2.4.2.11), encoded by WP_033106862.1.
Subsystem: Nicotinate and nicotinamide metabolism

- ATP + IDP -> ADP + ITP in the cytosol. Nucleoside diphosphate kinase  ATPIDP (EC 2.7.4.6), encoded by WP_033107559.1.
Subsystem: Purine metabolism

- ATP + H2O -> ADP + H+ + Phosphate in the cytosol. Nucleoside-triphosphatase (ATP) (EC 3.6.4.9), encoded by WP_033104710.1 or WP_033105243.1 or WP_033105757.1.
- ATP + H2O -> ADP + H+ + Phosphate in the cytosol. ATP maintenance requirement (EC 3.6.1.15, 3.6.1.3, 3.6.1.5), spontaneous (no gene).
Subsystem: Biomass and maintenance functions

- H+ + Oxalate -> CO2 + Formate in the cytosol. Oxalate decarboxylase (EC 4.1.1.2), no gene assigned.
Subsystem: Photorespiration/Glyoxylate Degredation

- H+ + Pyruvate + Lipoamide -> CO2 + S-Acetyldihydrolipoamide in the cytosol. Pyruvate dehydrogenase (lipoamide) (EC 1.2.4.1), encoded by WP_033107466.1 or (WP_033107005.1 and WP_033107297.1).
- CoA + S-Acetyldihydrolipoamide <-> Acetyl-CoA + Dihydrolipoamide in the cytosol. Pyruvate dehydrogenase (dihydrolipoamide) reversible (EC 2.3.1.12), encoded by WP_033105707.1.
Subsystem: Gluconeogenesis

- H2 + O2 + Phenylacetyl-CoA -> 1,2-Dihydroxy-1,2-dihydrophenylacetyl-CoA in the cytosol. Phenylacetyl-CoA oxygenase/reductase, encoded by WP_033105779.1 and WP_033105780.1 and WP_033105781.1 and WP_033105782.1 and WP_052166850.1.
Subsystem: Phenylalanine metabolism

- ATP + Diphosphate -> ADP + Inorganic triphosphate in the cytosol. Polyphosphate kinase, encoded by WP_033106029.1 or WP_033106925.1.
- ATP + Phosphate -> ADP + Diphosphate in the cytosol. Polyphosphate kinase, encoded by WP_033106029.1.
Subsystem: Respiration

- D-4'-Phosphopantothenate + ATP + L-Cysteine -> N-((R)-4-Phosphopantothenoyl)-L-cysteine + AMP + H+ + Diphosphate in the cytosol. 4'-Phosphopantothenate:L-cysteine ligase (EC 6.3.2.5), encoded by WP_033105776.1.
Subsystem: CoA Biosynthesis

- H+ [extracellular space] + D-Sorbitol [extracellular space] -> H+ [cytosol] + D-Sorbitol [cytosol]. D sorbitol transport in via proton symport, no gene assigned.
Subsystem: Secondary transporters

- Isochorismate + Succinic semialdehyde -> 2-Succinyl-6-hydroxy-2,4-cyclohexadiene-1-carboxylate + Pyruvate in the cytosol. SHCHCS, encoded by WP_033106028.1.
- Fe2+ + Sirohydrochlorin 2 -> 2 H+ + Siroheme in the cytosol. SHCHF2, encoded by WP_033107092.1.
Subsystem: Cofactor Metabolism

- D-Fructose 6-phosphate + UDPglucose -> H+ + Sucrose 6-phosphate + UDP in the cytosol. Sucrose phosphate synthase (EC 2.4.1.14), encoded by WP_084595523.1.
Subsystem: Glycogen and sucrose metabolism

- H+ + NADPH + Succinyl-CoA <-> CoA + NADP+ + Succinic semialdehyde in the cytosol. Succinyl-coA reductase (NADPH) (EC 1.2.1.76), encoded by WP_033106091.1.
Subsystem: Oxidoreduction of electron transfer metabolites

- ATP [cytosol] + H2O [cytosol] + Succinate [extracellular space] -> ADP [cytosol] + H+ [cytosol] + Phosphate [cytosol] + Succinate [cytosol]. Succinate transport via ABC system, encoded by WP_052167101.1.
Subsystem: SUCC transport

- DTDP-L-rhamnose + NADP+ <-> DTDP-4-dehydro-6-deoxy-L-mannose + H+ + NADPH in the cytosol. DTDP-4-dehydrorhamnose reductase (EC 1.1.1.133), encoded by WP_033104764.1.
Subsystem: Lipopolysaccharide biosynthesis

- Hydrogen peroxide + Reduced thioredoxin -> 2 H2O + Oxidized thioredoxin in the cytosol. Hydrogen peroxide reductase (thioredoxin) (EC 1.11.1.16), encoded by WP_033107257.1 or (WP_016465083.1 and WP_033104711.1) or (WP_033104711.1 and WP_033105602.1).
Subsystem: Cofactor and Prosthetic Group Metabolism

- H2O + Thiamin -> 4-Amino-5-hydroxymethyl-2-methylpyrimidine + 4-Methyl-5-(2-hydroxyethyl)-thiazole + H+ in the cytosol. Thiaminase (EC 3.5.99.2), no gene assigned.
Subsystem: Thiamine metabolism

- 2-Oxoglutarate + L-Tryptophan <-> L-Glutamate + Indolepyruvate in the cytosol. Tryptophan transaminase (EC 2.6.1.27), encoded by WP_033105753.1.
Subsystem: Tryptophan metabolism